Target: OFD1
Organism: Homo sapiens
Evidence: text mining, prediction, high-throughput screens or automatic expansion of pathway diagrams; not curated as such by hand
Identifier: O75665
Protein name: Centriole and centriolar satellite protein OFD1

Text-mined or predicted regulation:
DDIT3 (DNA damage-inducible transcript 3 protein) induces transcription of OFD1 [ExTRI; PMID 21966512]
DDIT3 (DDIT3 upstream open reading frame protein) induces transcription of OFD1 [ExTRI; PMID 21966512]
Transcription factors without a cited paper, each regulates transcription of OFD1: BCL11A, CEBPB, CHD2, EBF1, EP300, IRF4, MEF2A, NFKB1, POU2F2, RAD21, SP1, TBP [ENCODE-distal]; BRCA1, ZBTB33 [ENCODE-proximal]; CEBPA, CTCF, FOXA1, STAT1 [PAZAR, DoRothEA confidence D]; ELK1 [ReMap, DoRothEA confidence D]; GATA3 [HOCOMOCO, PAZAR, DoRothEA confidence C]; MEF2C [ENCODE-distal, ReMap, DoRothEA confidence D]; SPI1 [ENCODE-distal, PAZAR, DoRothEA confidence D]